Ligand: Fth1
Organism: Rattus norvegicus
Protein name: Ferritin heavy chain

Receptors in cell-cell communication lists:
Scara5: listed by ConnectomeDB2025; inferred from the human pair; PMID 32907880